One subsystem of EMBL GEMs Thioalkalivibrio sulfidiphilus HL EbGr7 HL EbGR7, a genome-scale metabolic model of Thioalkalivibrio sulfidiphilus HL EbGr7 HL EbGR7: 16 reactions and 26 genes.
The model file names no subsystems; reactions are grouped by the subsystem or pathway that their identifiers have in BiGG, VMH, KEGG or MetaCyc, so a group may be only a fragment of its pathway.

1. Calcium transport via ABC system, EC 3.6.3.8
   ATP [cytosol] + H2O [cytosol] + Calcium [extracellular space] → ADP [cytosol] + Calcium [cytosol] + H+ [cytosol] + Phosphate [cytosol]
   Genes: WP_012636741.1

2. Glucose dehydrogenase (ubiquinone-8 as acceptor) (periplasm)
   Ubiquinone-8 [cytosol] + D-Glucose [periplasm] + H2O [periplasm] → Ubiquinol-8 [cytosol] + D-Gluconate [periplasm] + H+ [periplasm]
   Genes: WP_012639687.1

3. L-Lactate dehydrogenase (ubiquinone), EC 1.1.2.3
   L-Lactate + Ubiquinone-8 → Pyruvate + Ubiquinol-8  (cytosol)
   Genes: WP_012639695.1 and WP_012639696.1 and WP_012639697.1

4. NADH dehydrogenase (ubiquinone-8 )
   H+ + NADH + Ubiquinone-8 → NAD+ + Ubiquinol-8  (cytosol)
   Genes: WP_012639579.1

5. NAD transhydrogenase, EC 1.6.1.3
   NAD+ + NADPH → NADH + NADP+  (cytosol)
   Genes: WP_012636856.1 and WP_012636857.1 and WP_012636858.1

6. Tetrathionate Dehydrogenase Demethylmenaquinol 8 periplasm
   2-Demethylmenaquinol 8 [cytosol] + Tetrathionate [periplasm] → 2-Demethylmenaquinone 8 [cytosol] + 2 H+ [periplasm] + 2 Thiosulfate [periplasm]

7. Trimethylamine N-oxide reductase (demethylmenaquinol 8) (periplasm)
   2-Demethylmenaquinol 8 [cytosol] + H+ [periplasm] + Trimethylamine N-oxide [periplasm] → 2-Demethylmenaquinone 8 [cytosol] + H2O [periplasm] + Trimethylamine [periplasm]

8. Thioredoxin reductase (NADPH), EC 1.8.1.9
   H+ + NADPH + Oxidized thioredoxin → NADP+ + Reduced thioredoxin  (cytosol)
   Genes: WP_012636958.1 or WP_012638565.1 or WP_012638979.1 or WP_012639812.1 or (WP_012636944.1 and WP_012638565.1) or (WP_012638565.1 and WP_012638979.1)

9. CYO1a
   2 H+ [cytosol] + 2 Ferricytochrome c [cytosol] + Ubiquinol [cytosol] → 2 H+ [extracellular space] + 2 Ferrocytochrome c C42H53FeN8O6S2 [cytosol] + Ubiquinone [cytosol]

10. CYO1b
   0.5 O2 + 2 Ferrocytochrome c C42H53FeN8O6S2 → H2O + 2 Ferricytochrome c  (cytosol)
   Genes: (WP_012637213.1 and WP_012637214.1 and WP_012637215.1 and WP_012637216.1) or (WP_012639540.1 and WP_012639541.1 and WP_012639543.1 and WP_012639544.1)

11. CYO1 KT
   2 H+ [cytosol] + Ubiquinol-8 [cytosol] + 2 Ferricytochrome c [cytosol] → Ubiquinone-8 [cytosol] + 2 H+ [periplasm] + 2 Ferrocytochrome c C42H53FeN8O6S2 [cytosol]
   Genes: WP_012637329.1 and WP_012637330.1 and WP_012637331.1

12. Dimethyl sulfoxide reductase (Menaquinol 8) (periplasm)
   Menaquinol 8 [cytosol] + Dimethyl sulfoxide [periplasm] → Menaquinone 8 [cytosol] + Dimethyl sulfide [periplasm] + H2O [periplasm]

13. L-Lactate dehydrogenase (menaquinone), EC 1.1.2.3
   L-Lactate + Menaquinone 8 → Menaquinol 8 + Pyruvate  (cytosol)
   Genes: WP_012639695.1 and WP_012639696.1 and WP_012639697.1

14. Tetrathionate Dehydrogenase menaquinone 8  periplasm
   Menaquinol 8 [cytosol] + Tetrathionate [periplasm] → Menaquinone 8 [cytosol] + 2 H+ [periplasm] + 2 Thiosulfate [periplasm]

15. NADH dehydrogenase (menaquinone-8 & 0 protons)
   H+ + Menaquinone 8 + NADH → Menaquinol 8 + NAD+  (cytosol)
   Genes: WP_012638249.1

16. NADPH Quinone Reductase (Menaquinone-8)
   H+ + Menaquinone 8 + NADPH → Menaquinol 8 + NADP+  (cytosol)
   Genes: WP_012638249.1

Genes: WP_012636741.1, WP_012637213.1, WP_012637214.1, WP_012637215.1, WP_012637216.1, WP_012639540.1, WP_012639541.1, WP_012639543.1, WP_012639544.1, WP_012637329.1, WP_012637330.1, WP_012637331.1, WP_012639687.1, WP_012639695.1, WP_012639696.1, WP_012639697.1, WP_012638249.1, WP_012639579.1, WP_012636856.1, WP_012636857.1, WP_012636858.1, WP_012636958.1, WP_012638565.1, WP_012638979.1, WP_012639812.1, WP_012636944.1

Subsystem: Oxidative Phosphorylation